Organism: Dothidotthia symphoricarpi CBS 119687. Proteins placed by automatic annotation (unreviewed entries).

Sub-pathway: N(1)-(5-phospho-D-ribosyl)glycinamide from 5-phospho-alpha-D-ribose 1-diphosphate
Step 1 of 2: amidophosphoribosyltransferase (EC 2.4.2.14). Genes: P153DRAFT_395489 (A0A6A6AH22)
  5-phospho-beta-D-ribosylamine + L-glutamate + diphosphate = 5-phospho-alpha-D-ribose 1-diphosphate + L-glutamine + H2O [RHEA:14905]

Sub-pathway: N(2)-formyl-N(1)-(5-phospho-D-ribosyl)glycinamide from N(1)-(5-phospho-D-ribosyl)glycinamide (10-formyl THF route)
Step 1 of 1: phosphoribosylglycinamide formyltransferase 1 (EC 2.1.2.2). Genes: P153DRAFT_369410 (A0A6A6A563)
  N(1)-(5-phospho-beta-D-ribosyl)glycinamide + (6R)-10-formyltetrahydrofolate = N(2)-formyl-N(1)-(5-phospho-beta-D-ribosyl)glycinamide + (6S)-5,6,7,8-tetrahydrofolate + H(+) [RHEA:15053]

Sub-pathway: 5-amino-1-(5-phospho-D-ribosyl)imidazole from N(2)-formyl-N(1)-(5-phospho-D-ribosyl)glycinamide
Step 1 of 2: phosphoribosylformylglycinamidine synthase (EC 6.3.5.3). Genes: P153DRAFT_369999 (A0A6A6A3J7)
  N(2)-formyl-N(1)-(5-phospho-beta-D-ribosyl)glycinamide + L-glutamine + ATP + H2O = 2-formamido-N(1)-(5-O-phospho-beta-D-ribosyl)acetamidine + L-glutamate + ADP + phosphate + H(+) [RHEA:17129]
Step 2 of 2: phosphoribosylformylglycinamidine cyclo-ligase (EC 6.3.3.1). Genes: P153DRAFT_367674 (A0A6A6ABM1)
  2-formamido-N(1)-(5-O-phospho-beta-D-ribosyl)acetamidine + ATP = 5-amino-1-(5-phospho-beta-D-ribosyl)imidazole + ADP + phosphate + H(+) [RHEA:23032]

Sub-pathway: 5-amino-1-(5-phospho-D-ribosyl)imidazole-4-carboxylate from 5-amino-1-(5-phospho-D-ribosyl)imidazole (carboxylase route)
Step 1 of 1: phosphoribosylaminoimidazole carboxylase (EC 4.1.1.21). Genes: P153DRAFT_306031 (A0A6A6AUZ6)
  5-amino-1-(5-phospho-D-ribosyl)imidazole-4-carboxylate + H(+) = 5-amino-1-(5-phospho-beta-D-ribosyl)imidazole + CO2 [RHEA:10792]

Sub-pathway: 5-amino-1-(5-phospho-D-ribosyl)imidazole-4-carboxamide from 5-amino-1-(5-phospho-D-ribosyl)imidazole-4-carboxylate
Step 2 of 2: adenylosuccinate lyase (EC 4.3.2.2). Genes: P153DRAFT_365837 (A0A6A6AEG1)
  N(6)-(1,2-dicarboxyethyl)-AMP = fumarate + AMP [RHEA:16853]
  (2S)-2-[5-amino-1-(5-phospho-beta-D-ribosyl)imidazole-4-carboxamido]succinate = 5-amino-1-(5-phospho-beta-D-ribosyl)imidazole-4-carboxamide + fumarate [RHEA:23920]

Not placed at a step:
Member: homoserine kinase (EC 2.7.1.39). Genes: P153DRAFT_370885 (A0A6A5ZXH0)
  L-homoserine + ATP = O-phospho-L-homoserine + ADP + H(+) [RHEA:13985]
Other members. Genes: P153DRAFT_25388 (A0A6A6ACZ5), P153DRAFT_429153 (A0A6A6AL37)

Pathway: IMP biosynthesis via de novo pathway (purine metabolism) in Dothidotthia symphoricarpi CBS 119687.
